L-leucine biosynthesis in Terriglobus roseus

Class: Amino-acid biosynthesis. Proteins placed by automatic annotation (unreviewed entries).

Sub-pathway: L-leucine from 3-methyl-2-oxobutanoate
Step 2 of 4: 3-isopropylmalate dehydratase (EC 4.2.1.33). Genes: leuD (SAMN05444167_2527, A0A1G7LGE5), leuC (SAMN05444167_2526, A0A1G7LHB5)
  (2R,3S)-3-isopropylmalate = (2S)-2-isopropylmalate [RHEA:32287]
Step 3 of 4: 3-isopropylmalate dehydrogenase (EC 1.1.1.85). Genes: leuB (SAMN05444167_2525, A0A1G7LFW0)
  (2R,3S)-3-isopropylmalate + NAD(+) = 4-methyl-2-oxopentanoate + CO2 + NADH [RHEA:32271]
Step 4 of 4: branched-chain-amino-acid transaminase (EC 2.6.1.42). Genes: ilvE (SAMN05444167_4104, A0A1G7R2X3)
  L-leucine + 2-oxoglutarate = 4-methyl-2-oxopentanoate + L-glutamate [RHEA:18321]
  L-valine + 2-oxoglutarate = 3-methyl-2-oxobutanoate + L-glutamate [RHEA:24813]
  L-isoleucine + 2-oxoglutarate = (S)-3-methyl-2-oxopentanoate + L-glutamate [RHEA:24801]
